Organism: Lonicera japonica
Source: MapMan bin assignment (PLAZA 5.0)

Nucleoporin (1):
Lju41A42T102

Nucleoporin (2):
Lj5A166G73, Lj9C350G3

MapMan bin: Protein translocation > nucleus > nucleocytoplasmic transport > nuclear pore complex (NPC) > transmembrane ring
Identifier: 23.5.1.1.4
Parent bin: Protein translocation > nucleus > nucleocytoplasmic transport > nuclear pore complex (NPC)
Child terms with annotated genes: Protein translocation > nucleus > nucleocytoplasmic transport > nuclear pore complex (NPC) > transmembrane ring > nucleoporin (GP210) (1); Protein translocation > nucleus > nucleocytoplasmic transport > nuclear pore complex (NPC) > transmembrane ring > nucleoporin (NDC1) (2)
